Responses to stimuli: biotic stimuli and stresses

Organism: Oryza rufipogon
Source: Plant Reactome R-ORU-9612650; GO: response to stimulus (GO:0050896)

Inferred computationally, by protein orthology, from the curated rice pathway; names of forms and residue numbers follow that pathway's proteins.

Sub-pathways:
- Recognition of fungal and bacterial pathogens and immunity response

Participating genes (sub-pathways included) (11): ORUFI01G08960, ORUFI01G16910, ORUFI01G40640, ORUFI03G02430, ORUFI03G18050, ORUFI05G00770, ORUFI06G07110, ORUFI07G25950, ORUFI08G24430, ORUFI09G13360, ORUFI12G18120